Gut microbiome atlas model msp_0917: Styrene degradation
Organism: unclassified Clostridiales 5 (metagenomic species pangenome msp_0917)
4 reactions.
The model file names no subsystems; reactions are grouped by the subsystem or pathway that their identifiers have in BiGG, VMH, KEGG or MetaCyc, so a group may be only a fragment of its pathway.

1. acrylamide hydro-lyase, EC 4.2.1.84
   Acrylamide → H2O + Vinyl cyanide  (cytosol)

2. rxn03798, EC 2.8.3.1
   Acetate + Lactoyl-CoA ⇌ Acetyl-CoA + L-Lactate  (cytosol)

3. AMID5, EC 3.5.1.4
   H2O + Acrylamide → NH3 + Acrylate  (cytosol)

4. 2-phenylacetamide hydro-lyase (nitrile-forming), EC 4.2.1.84
   H2O + Benzyl cyanide → 2-Phenylacetamide  (cytosol)